Phospholipid metabolism in Labrus bergylta

Class: Lipid metabolism. Proteins placed by automatic annotation (unreviewed entries).

Member: phosphatidate phosphatase (EC 3.1.3.4); diacylglycerol diphosphate phosphatase (EC 3.6.1.75); 2-lysophosphatidate phosphatase (EC 3.1.3.106). Genes: ENSLBEG00000019310.1 (A0A3Q3MW38)
  a 1,2-diacyl-sn-glycero-3-phosphate + H2O = a 1,2-diacyl-sn-glycerol + phosphate [RHEA:27429]
  a monoacyl-sn-glycero-3-phosphate + H2O = a monoacylglycerol + phosphate [RHEA:46736]
  1,2-dihexadecanoyl-sn-glycero-3-phosphate + H2O = 1,2-dihexadecanoyl-sn-glycerol + phosphate [RHEA:43236]
  N-(9Z-octadecenoyl)-ethanolamine phosphate + H2O = N-(9Z-octadecenoyl) ethanolamine + phosphate [RHEA:62160]
  an N-acylsphing-4-enine 1-phosphate + H2O = an N-acylsphing-4-enine + phosphate [RHEA:33743]
  N-(octanoyl)-sphing-4-enine-1-phosphate + H2O = N-octanoylsphing-4-enine + phosphate [RHEA:62040]
  1,2-di-(9Z-octadecenoyl)-sn-glycero-3-phosphate + H2O = 1,2-di-(9Z-octadecenoyl)-sn-glycerol + phosphate [RHEA:43244]
  (9Z)-octadecenoyl-sn-glycero-3-phosphate + H2O = (9Z-octadecenoyl)-glycerol + phosphate [RHEA:50884]
  sphing-4-enine 1-phosphate + H2O = sphing-4-enine + phosphate [RHEA:27518]
  a 1,2-diacyl-sn-glycerol 3-diphosphate + H2O = a 1,2-diacyl-sn-glycero-3-phosphate + phosphate + H(+) [RHEA:27449]
  1-(9Z-octadecenoyl)-sn-glycero-3-phosphate + H2O = 1-(9Z-octadecenoyl)-sn-glycerol + phosphate [RHEA:39835]
  1-hexadecanoyl-2-(9Z-octadecenoyl)-sn-glycero-3-phosphate + H2O = 1-hexadecanoyl-2-(9Z-octadecenoyl)-sn-glycerol + phosphate [RHEA:41255]
  a 1-acyl-sn-glycero-3-phosphate + H2O = a 1-acyl-sn-glycerol + phosphate [RHEA:33155]
Member: phosphatidate phosphatase (EC 3.1.3.4); diacylglycerol diphosphate phosphatase (EC 3.6.1.75); 2-lysophosphatidate phosphatase (EC 3.1.3.106). Genes: ENSLBEG00000017902.1 (A0A3Q3FWS9)
  a 1,2-diacyl-sn-glycero-3-phosphate + H2O = a 1,2-diacyl-sn-glycerol + phosphate [RHEA:27429]
  a monoacyl-sn-glycero-3-phosphate + H2O = a monoacylglycerol + phosphate [RHEA:46736]
  (9Z)-octadecenoyl-sn-glycero-3-phosphate + H2O = (9Z-octadecenoyl)-glycerol + phosphate [RHEA:50884]
  1,2-dihexadecanoyl-sn-glycero-3-phosphate + H2O = 1,2-dihexadecanoyl-sn-glycerol + phosphate [RHEA:43236]
  1,2-di-(9Z-octadecenoyl)-sn-glycero-3-phosphate + H2O = 1,2-di-(9Z-octadecenoyl)-sn-glycerol + phosphate [RHEA:43244]
  N-(octanoyl)-sphing-4-enine-1-phosphate + H2O = N-octanoylsphing-4-enine + phosphate [RHEA:62040]
  an N-acylsphing-4-enine 1-phosphate + H2O = an N-acylsphing-4-enine + phosphate [RHEA:33743]
  sphing-4-enine 1-phosphate + H2O = sphing-4-enine + phosphate [RHEA:27518]
  N-(9Z-octadecenoyl)-ethanolamine phosphate + H2O = N-(9Z-octadecenoyl) ethanolamine + phosphate [RHEA:62160]
  a 1,2-diacyl-sn-glycerol 3-diphosphate + H2O = a 1,2-diacyl-sn-glycero-3-phosphate + phosphate + H(+) [RHEA:27449]
  1-(9Z-octadecenoyl)-sn-glycero-3-phosphate + H2O = 1-(9Z-octadecenoyl)-sn-glycerol + phosphate [RHEA:39835]
  a 1-acyl-sn-glycero-3-phosphate + H2O = a 1-acyl-sn-glycerol + phosphate [RHEA:33155]
  1-hexadecanoyl-2-(9Z-octadecenoyl)-sn-glycero-3-phosphate + H2O = 1-hexadecanoyl-2-(9Z-octadecenoyl)-sn-glycerol + phosphate [RHEA:41255]
Member: phosphatidate phosphatase (EC 3.1.3.4); diacylglycerol diphosphate phosphatase (EC 3.6.1.75); 2-lysophosphatidate phosphatase (EC 3.1.3.106). Genes: ENSLBEG00000017902.1 (A0A3Q3FTT5)
  a 1,2-diacyl-sn-glycero-3-phosphate + H2O = a 1,2-diacyl-sn-glycerol + phosphate [RHEA:27429]
  N-(octanoyl)-sphing-4-enine-1-phosphate + H2O = N-octanoylsphing-4-enine + phosphate [RHEA:62040]
  sphing-4-enine 1-phosphate + H2O = sphing-4-enine + phosphate [RHEA:27518]
  N-(9Z-octadecenoyl)-ethanolamine phosphate + H2O = N-(9Z-octadecenoyl) ethanolamine + phosphate [RHEA:62160]
  1,2-di-(9Z-octadecenoyl)-sn-glycero-3-phosphate + H2O = 1,2-di-(9Z-octadecenoyl)-sn-glycerol + phosphate [RHEA:43244]
  a monoacyl-sn-glycero-3-phosphate + H2O = a monoacylglycerol + phosphate [RHEA:46736]
  an N-acylsphing-4-enine 1-phosphate + H2O = an N-acylsphing-4-enine + phosphate [RHEA:33743]
  1,2-dihexadecanoyl-sn-glycero-3-phosphate + H2O = 1,2-dihexadecanoyl-sn-glycerol + phosphate [RHEA:43236]
  (9Z)-octadecenoyl-sn-glycero-3-phosphate + H2O = (9Z-octadecenoyl)-glycerol + phosphate [RHEA:50884]
  1-(9Z-octadecenoyl)-sn-glycero-3-phosphate + H2O = 1-(9Z-octadecenoyl)-sn-glycerol + phosphate [RHEA:39835]
  a 1,2-diacyl-sn-glycerol 3-diphosphate + H2O = a 1,2-diacyl-sn-glycero-3-phosphate + phosphate + H(+) [RHEA:27449]
  a 1-acyl-sn-glycero-3-phosphate + H2O = a 1-acyl-sn-glycerol + phosphate [RHEA:33155]
  1-hexadecanoyl-2-(9Z-octadecenoyl)-sn-glycero-3-phosphate + H2O = 1-hexadecanoyl-2-(9Z-octadecenoyl)-sn-glycerol + phosphate [RHEA:41255]
Other members. Genes: ENSLBEG00000011739.1 (A0A3Q3F5N7), ENSLBEG00000012726.1 (A0A3Q3FA53), ENSLBEG00000018621.1 (A0A3Q3FY40), ENSLBEG00000021887.1 (A0A3Q3G716), ENSLBEG00000025641.1 (A0A3Q3GUP0), ENSLBEG00000004467.1 (A0A3Q3LA66)
